One subsystem of Roseitalea-porphyridii (paromita98/RECONSTRUCTION-OF-GENOME-SCALE-METABOLIC-MODEL), a genome-scale metabolic model of Roseitalea porphyridii: 10 reactions and 4 genes.

1. (3S)-3-carboxy-3-hydroxypropanoyl-CoA glyoxylate-lyase (acetyl-CoA-forming), EC 4.1.3.24
   Malyl-CoA <-> Glyoxalate + Acetyl-CoA  (cytosol)
   KEGG R00473; MetaNetX MNXR106546

2. acetyl-CoA:glyoxylate C-acetyltransferase (thioester-hydrolysing, carboxymethyl-forming), EC 2.3.3.9, 4.1.3.2
   H2O + Glyoxalate + Acetyl-CoA -> H+ + CoA + L-Malate  (cytosol)
   Genes: NZ_CP036532_1_206984_209116
   KEGG R00472; MetaNetX MNXR101347

3. L-erythro-3-Methylmalyl-CoA glyoxylate-lyase (propanoyl-CoA-forming), EC 4.1.3.24
   H+ + Glyoxalate + Propionyl-CoA <-> L-erythro-3-Methylmalyl-CoA  (cytosol)
   KEGG R00934; MetaNetX MNXR106758

4. (R)-Methylmalonyl-CoA CoA-carbonylmutase, EC 5.4.99.2
   L-methylmalonyl-CoA <-> Succinyl-CoA  (cytosol)
   Genes: NZ_CP036532_1_2523863_2521761
   KEGG R00833; MetaNetX MNXR101661

5. Methylmalonyl-CoA epimerase, EC 5.1.99.1
   L-methylmalonyl-CoA <-> D-methylmalonyl-CoA  (cytosol)
   Genes: NZ_CP036532_1_1512211_1512612
   KEGG R02765; MetaNetX MNXR101657

6. acyl-CoA oxidase (octadecanoyl-CoA), peroxisomal, EC 1.3.3.6
   H+ + O2 + strcoa -> H2O2 + (2E)-Octadecenoyl-CoA  (cytosol)
   Genes: NZ_CP036532_1_2388507_2387344

7. acyl-CoA oxidase (hexadecanoyl-CoA), peroxisomal, EC 1.3.3.6
   O2 + Palmitoyl-CoA -> H2O2 + (2E)-Hexadecenoyl-CoA  (cytosol)
   Genes: NZ_CP036532_1_2388507_2387344

8. acyl-CoA oxidase, EC 1.3.3.6
   O2 + Myristoyl-CoA -> H2O2 + (2E)-Tetradecenoyl-CoA  (cytosol)
   Genes: NZ_CP036532_1_2388507_2387344

9. acyl-CoA oxidase (dodecanoyl-CoA), peroxisomal, EC 1.3.3.6
   O2 + Lauroyl-CoA -> H2O2 + (2E)-Dodecenoyl-CoA  (cytosol)
   Genes: NZ_CP036532_1_2388507_2387344

10. acyl-CoA oxidase (decanoyl-CoA), peroxisomal, EC 1.3.3.6
   O2 + Decanoyl-CoA -> H2O2 + (2E)-Decenoyl-CoA  (cytosol)
   Genes: NZ_CP036532_1_2388507_2387344

Genes: NZ_CP036532_1_206984_209116, NZ_CP036532_1_2523863_2521761, NZ_CP036532_1_1512211_1512612, NZ_CP036532_1_2388507_2387344

Subsystem: crotonyl-CoA/ethylmalonyl-CoA/hydroxybutyryl-CoA cycle (engineered)